A KEGG organism pathway
Organism: Xanthomonas graminis (Prokaryotes > Bacteria > other Gammaproteobacteria > Xanthomonas)
Derived from the reference map by orthology, which does not show that the pathway is active here.
Only part of this genome's gene assignments is listed here.

## Genes
- mmuM (KFS84_13660): homocysteine S-methyltransferase [K00547; EC 2.1.1.10]
- KFS84_17020: glycine hydroxymethyltransferase [K00600; EC 2.1.2.1]

Name of this pathway: Folate transport and metabolism - Xanthomonas graminis
KEGG pathway xgm04981
Class: Organismal Systems > Digestive system
